# Protein homeostasis > ubiquitin-proteasome system > ubiquitin-fold protein conjugation > Cullin-based ubiquitylation complexes > CUL3-BTB E3 ubiquitin ligase complexes > BTB/POZ substrate adaptor activities > substrate adaptor (BPM)

Organism: Ceratophyllum demersum
Source: MapMan bin assignment (PLAZA 5.0)

Genes assigned to this bin (9):
CDE01G0701, CDE02G4075, CDE03G0402, CDE05G1176, CDE05G3361, CDE06G0183, CDE07G0044, CDE11G1213, CDE12G0448

Identifier: 19.2.2.8.2.2.6
Parent bin: Protein homeostasis > ubiquitin-proteasome system > ubiquitin-fold protein conjugation > Cullin-based ubiquitylation complexes > CUL3-BTB E3 ubiquitin ligase complexes > BTB/POZ substrate adaptor activities
